One subsystem of EMBL GEMs Acidothermus cellulolyticus 11B 11B ATCC 43068, a genome-scale metabolic model of Acidothermus cellulolyticus 11B 11B ATCC 43068: 4 reactions and 1 gene.
The model file names no subsystems; reactions are grouped by the subsystem or pathway that their identifiers have in BiGG, VMH, KEGG or MetaCyc, so a group may be only a fragment of its pathway.

1. Acetyl CoA C acyltransferase  decanoyl CoA, EC 2.3.1.16
   Acetyl-CoA + Decanoyl CoA ⇌ 3-Oxododecanoyl-CoA + CoA  (cytosol)

2. Acetyl CoA C acyltransferase  dodecanoyl CoA
   Acetyl-CoA + Dodecanoyl CoA n C120CoA ⇌ 3-Oxotetradecanoyl-CoA + CoA  (cytosol)

3. Acyl CoA dehydrogenase  decanoyl CoA, EC 1.1.1, 1.3.99.3
   NAD+ + Decanoyl CoA ⇌ Trans-Dec-2-enoyl-CoA + H+ + NADH  (cytosol)
   Genes: WP_011719246.1

4. Acyl CoA dehydrogenase  dodecanoyl CoA
   NAD+ + Dodecanoyl CoA n C120CoA ⇌ H+ + NADH + Trans Dodec 2 enoyl CoA  (cytosol)
   Genes: WP_011719246.1

Subsystem: Lipids